Sterols are 12-hydroxylated by CYP8B1

Organism: Mus musculus
Source: Reactome R-MMU-211994; GO: sterol metabolic process (GO:0016125)

Inferred computationally, by protein orthology, from the curated human pathway; names of forms and residue numbers follow that pathway's proteins.

References, PMID: 10051404

Parent pathway: Endogenous sterols

Steps (the source gives no order):

1. CYP8B1 12-hydroxylates 4CHOL7a,27DONE
Equation: NADPH [cytosol] + H+ [cytosol] + 4CHOL7a,27DONE [endoplasmic reticulum membrane] + O2 [cytosol] -> 4CHOL7a,12a,27TONE [endoplasmic reticulum membrane] + H2O [cytosol] + NADP+ [cytosol]
Enzyme or catalyst: CYP8B1 [endoplasmic reticulum membrane], sterol 12-alpha-hydroxylase activity (EC 1.14.14.139)
Where:
  4CHOL7a,27DONE = 7alpha,26-dihydroxycholest-4-en-3-one
  4CHOL7a,12a,27TONE = 7alpha,12alpha,26-trihydroxycholest-4-en-3-one
References, PMID: 1400444, 10051404
Follows, from another pathway: Cholest-5-ene-3beta,7alpha,27-triol + NAD+ => 4-cholesten-7alpha,27-diol-3-one +NADH + H+ (in Synthesis of bile acids and bile salts via 27-hydroxycholesterol)
Leads on, in another pathway, to: 4-cholesten-7alpha,12alpha,27-triol-3-one is reduced to 5beta-cholestan-7alpha,12alpha,27-triol-3-one (in Synthesis of bile acids and bile salts via 27-hydroxycholesterol)

2. CYP8B1 12-hydroxylates 4CHOL7aOLONE
Equation: 4CHOL7aOLONE [endoplasmic reticulum membrane] + NADPH [cytosol] + H+ [cytosol] + O2 [cytosol] -> 4CHOL7a,12aDONE [endoplasmic reticulum membrane] + H2O [cytosol] + NADP+ [cytosol]
Enzyme or catalyst: CYP8B1 [endoplasmic reticulum membrane], sterol 12-alpha-hydroxylase activity (EC 1.14.14.139)
Where:
  4CHOL7aOLONE = 7alpha-hydroxycholest-4-en-3-one
  4CHOL7a,12aDONE = 7alpha,12alpha-dihydroxycholest-4-en-3-one
References, PMID: 1400444, 10051404
Follows, from another pathway: 7alpha-hydroxycholesterol is oxidized and isomerized to 4-cholesten-7alpha-ol-3-one (in Synthesis of bile acids and bile salts via 7alpha-hydroxycholesterol)
Leads on, in another pathway, to: 4-cholesten-7alpha, 12alpha-diol-3-one is reduced to 5beta-cholesten-7alpha, 12alpha-diol-3-one (in Synthesis of bile acids and bile salts via 7alpha-hydroxycholesterol)

3. CYP8B1 12-hydroxylates 4CHOL7a,24(S)DIOL
Equation: NADPH [cytosol] + H+ [cytosol] + O2 [cytosol] + 4CHOL7a,24(S)DONE [endoplasmic reticulum membrane] -> H2O [cytosol] + 4CHOL7a,12a,24(S)TONE [endoplasmic reticulum membrane] + NADP+ [cytosol]
Enzyme or catalyst: CYP8B1 [endoplasmic reticulum membrane], sterol 12-alpha-hydroxylase activity (EC 1.14.14.139)
Where:
  4CHOL7a,24(S)DONE = (24S)-7alpha,24-dihydroxycholest-4-en-3-one
  4CHOL7a,12a,24(S)TONE = (24S)-7alpha,12alpha,24-trihydroxycholest-4-en-3-one
References, PMID: 1400444, 10051404
Follows, from another pathway: Cholest-5-ene-3beta,7alpha,24(S)-triol + NAD+ => 4-cholesten-7alpha,24(S)-diol-3-one + NADH + H+ (in Synthesis of bile acids and bile salts via 24-hydroxycholesterol)
Leads on, in another pathway, to: 4-cholesten-7alpha,12alpha,24(S)-triol-3-one is reduced to 5beta-cholestan-7alpha,12alpha,24(S)-triol-3-one (in Synthesis of bile acids and bile salts via 24-hydroxycholesterol)

Genes (1): Cyp8b1